CTP biosynthesis via salvage pathway in Fervidobacterium ngatamarikiense

Class: Pyrimidine metabolism. Proteins placed by automatic annotation (unreviewed entries).

Sub-pathway: CTP from cytidine
Step 1 of 3: uridine/cytidine kinase (EC 2.7.1.48). Genes: JM64_04065 (A0A172T2Q4)
  cytidine + ATP = CMP + ADP + H(+) [RHEA:24674]
  uridine + ATP = UMP + ADP + H(+) [RHEA:16825]
